Valine, leucine and isoleucine degradation - Mugil cephalus (flathead mullet)
KEGG pathway mcep00280
Organism: Mugil cephalus (flathead mullet) (Eukaryotes > Animals > Fishes > other Teleostei)
Projected from a reference pathway through KEGG orthologs, so not all of it need apply to this organism.
Class: Metabolism > Amino acid metabolism

[Leucine degradation, leucine => acetoacetate + acetyl-CoA (module M00036, complete in this genome)]
(1) L-Leucine <=> 4-Methyl-2-oxopentanoate. L-Leucine + 2-Oxoglutarate <=> 4-Methyl-2-oxopentanoate + L-Glutamate (R01090, EC 2.6.1.42). Catalysed by branched-chain amino acid aminotransferase: 124998265, bcat1 (124999977).
(2) 4-Methyl-2-oxopentanoate + Enzyme N6-(lipoyl)lysine => [Dihydrolipoyllysine-residue (2-methylpropanoyl)transferase] S-(3-methylbutanoyl)dihydrolipoyllysine. 4-Methyl-2-oxopentanoate + Thiamin diphosphate <=> 3-Methyl-1-hydroxybutyl-ThPP + CO2 (R07601, EC 1.2.4.4). Catalysed by 2-oxoisovalerate dehydrogenase E1 component subunit alpha: bckdha (125013210); 2-oxoisovalerate dehydrogenase E1 component subunit beta: bckdhb (125016663). Then: 3-Methyl-1-hydroxybutyl-ThPP + Enzyme N6-(lipoyl)lysine <=> [Dihydrolipoyllysine-residue (2-methylpropanoyl)transferase] S-(3-methylbutanoyl)dihydrolipoyllysine + Thiamin diphosphate (R07602, EC 1.2.4.4). Catalysed by 2-oxoisovalerate dehydrogenase E1 component subunit alpha: bckdha; 2-oxoisovalerate dehydrogenase E1 component subunit beta: bckdhb.
(3) [Dihydrolipoyllysine-residue (2-methylpropanoyl)transferase] S-(3-methylbutanoyl)dihydrolipoyllysine => 3-Methylbutanoyl-CoA + Enzyme N6-(dihydrolipoyl)lysine. 3-Methylbutanoyl-CoA + Enzyme N6-(dihydrolipoyl)lysine <=> CoA + [Dihydrolipoyllysine-residue (2-methylpropanoyl)transferase] S-(3-methylbutanoyl)dihydrolipoyllysine (R04097, EC 2.3.1.168). Catalysed by 2-oxoisovalerate dehydrogenase E2 component (dihydrolipoyl transacylase): dbt (125009423).
(4) Enzyme N6-(dihydrolipoyl)lysine => Enzyme N6-(lipoyl)lysine. Enzyme N6-(dihydrolipoyl)lysine + NAD+ <=> Enzyme N6-(lipoyl)lysine + NADH + H+ (R07618, EC 1.8.1.4). Catalysed by dihydrolipoyl dehydrogenase: dldh (125014961).
(5) From the product of step 3: 3-Methylbutanoyl-CoA => 3-Methylcrotonyl-CoA. 3-Methylbutanoyl-CoA + FAD <=> 3-Methylcrotonyl-CoA + FADH2 (R04095, EC 1.3.8.4, 1.3.8.7). Catalysed by acyl-CoA dehydrogenase: acadm (125011078); isovaleryl-CoA dehydrogenase: ivd (125024050).
(6) 3-Methylcrotonyl-CoA => 3-Methylglutaconyl-CoA. ATP + 3-Methylcrotonyl-CoA + HCO3- <=> ADP + Orthophosphate + 3-Methylglutaconyl-CoA (R04138, EC 6.4.1.4). Catalysed by 3-methylcrotonyl-CoA carboxylase alpha subunit: mccc1 (125009627); 3-methylcrotonyl-CoA carboxylase beta subunit: si:ch211-198n5.11 (125009439), mccc2 (125012666).
(7) 3-Methylglutaconyl-CoA <=> (S)-3-Hydroxy-3-methylglutaryl-CoA. (S)-3-Hydroxy-3-methylglutaryl-CoA <=> 3-Methylglutaconyl-CoA + H2O (R02085, EC 4.2.1.18). Catalysed by methylglutaconyl-CoA hydratase: auh (124996664).
(8) (S)-3-Hydroxy-3-methylglutaryl-CoA => Acetoacetate. (S)-3-Hydroxy-3-methylglutaryl-CoA <=> Acetyl-CoA + Acetoacetate (R01360, EC 4.1.3.4). Catalysed by hydroxymethylglutaryl-CoA lyase: hmgcll1 (125019262), hmgcl (125023868).

[Propanoyl-CoA metabolism, propanoyl-CoA => succinyl-CoA (module M00741, complete in this genome)]
(1) Propanoyl-CoA => (S)-Methylmalonyl-CoA. ATP + Propanoyl-CoA + HCO3- <=> ADP + Orthophosphate + (S)-Methylmalonyl-CoA (R01859, EC 6.4.1.3). Catalysed by propionyl-CoA carboxylase alpha subunit: pcca (125019090); propionyl-CoA carboxylase beta subunit: pccb (125023345).
(2) (S)-Methylmalonyl-CoA <=> (R)-Methylmalonyl-CoA. (R)-Methylmalonyl-CoA <=> (S)-Methylmalonyl-CoA (R02765, EC 5.1.99.1). Catalysed by methylmalonyl-CoA/ethylmalonyl-CoA epimerase: mcee (125005423).
(3) (R)-Methylmalonyl-CoA <=> Succinyl-CoA (R00833, EC 5.4.99.2). Catalysed by methylmalonyl-CoA mutase: mmut (124999155).

[Further reactions]
3-Methyl-2-oxobutanoic acid + Thiamin diphosphate => 2-Methyl-1-hydroxypropyl-ThPP. 3-Methyl-2-oxobutanoic acid + Thiamin diphosphate <=> 2-Methyl-1-hydroxypropyl-ThPP + CO2 (R07599, EC 1.2.4.4). Catalysed by 2-oxoisovalerate dehydrogenase E1 component subunit alpha: bckdha; 2-oxoisovalerate dehydrogenase E1 component subunit beta: bckdhb.
2-Methyl-1-hydroxypropyl-ThPP + Enzyme N6-(lipoyl)lysine <=> [Dihydrolipoyllysine-residue (2-methylpropanoyl)transferase] S-(2-methylpropanoyl)dihydrolipoyllysine + Thiamin diphosphate (R07600, EC 1.2.4.4). Catalysed by 2-oxoisovalerate dehydrogenase E1 component subunit alpha: bckdha; 2-oxoisovalerate dehydrogenase E1 component subunit beta: bckdhb.
(S)-3-Methyl-2-oxopentanoic acid + Thiamin diphosphate => 2-Methyl-1-hydroxybutyl-ThPP. (S)-3-Methyl-2-oxopentanoic acid + Thiamin diphosphate <=> 2-Methyl-1-hydroxybutyl-ThPP + CO2 (R07603, EC 1.2.4.4). Catalysed by 2-oxoisovalerate dehydrogenase E1 component subunit alpha: bckdha; 2-oxoisovalerate dehydrogenase E1 component subunit beta: bckdhb.
Enzyme N6-(lipoyl)lysine + 2-Methyl-1-hydroxybutyl-ThPP => [Dihydrolipoyllysine-residue (2-methylpropanoyl)transferase] S-(2-methylbutanoyl)dihydrolipoyllysine + Thiamin diphosphate. 2-Methyl-1-hydroxybutyl-ThPP + Enzyme N6-(lipoyl)lysine <=> [Dihydrolipoyllysine-residue (2-methylpropanoyl)transferase] S-(2-methylbutanoyl)dihydrolipoyllysine + Thiamin diphosphate (R07604, EC 1.2.4.4). Catalysed by 2-oxoisovalerate dehydrogenase E1 component subunit alpha: bckdha; 2-oxoisovalerate dehydrogenase E1 component subunit beta: bckdhb.
[Dihydrolipoyllysine-residue (2-methylpropanoyl)transferase] S-(2-methylbutanoyl)dihydrolipoyllysine => (S)-2-Methylbutanoyl-CoA + Enzyme N6-(dihydrolipoyl)lysine. (S)-2-Methylbutanoyl-CoA + Enzyme N6-(dihydrolipoyl)lysine <=> CoA + [Dihydrolipoyllysine-residue (2-methylpropanoyl)transferase] S-(2-methylbutanoyl)dihydrolipoyllysine (R03174, EC 2.3.1.168). Catalysed by 2-oxoisovalerate dehydrogenase E2 component (dihydrolipoyl transacylase): dbt.
(S)-2-Methylbutanoyl-CoA => 2-Methylbut-2-enoyl-CoA. (S)-2-Methylbutanoyl-CoA + Acceptor <=> 2-Methylbut-2-enoyl-CoA + Reduced acceptor (R03172, EC 1.3.8.1, 1.3.8.5, 1.3.8.7). Catalysed by butyryl-CoA dehydrogenase: acads (124996163); acyl-CoA dehydrogenase: acadm; short-chain 2-methylacyl-CoA dehydrogenase: acadsb (125022734).
2-Methylbut-2-enoyl-CoA => (2S,3S)-3-Hydroxy-2-methylbutanoyl-CoA. (2S,3S)-3-Hydroxy-2-methylbutanoyl-CoA <=> 2-Methylbut-2-enoyl-CoA + H2O (R04204, EC 4.2.1.17). Catalysed by enoyl-CoA hydratase: echs1 (125019312); enoyl-CoA hydratase / 3-hydroxyacyl-CoA dehydrogenase / 3,2-trans-enoyl-CoA isomerase: ehhadh (125018015); enoyl-CoA hydratase / long-chain 3-hydroxyacyl-CoA dehydrogenase: hadhab (125023173).
(2S,3S)-3-Hydroxy-2-methylbutanoyl-CoA <=> 2-Methylacetoacetyl-CoA. (2S,3S)-3-Hydroxy-2-methylbutanoyl-CoA + NAD+ <=> 2-Methylacetoacetyl-CoA + NADH + H+ (R04203, EC 1.1.1.178, 1.1.1.35). Catalysed by 3-hydroxyacyl-CoA dehydrogenase: hadh (125003807); enoyl-CoA hydratase / 3-hydroxyacyl-CoA dehydrogenase / 3,2-trans-enoyl-CoA isomerase: ehhadh; 3-hydroxyacyl-CoA dehydrogenase / 3-hydroxy-2-methylbutyryl-CoA dehydrogenase: hsd17b10 (125023683).
2-Methylacetoacetyl-CoA => Propanoyl-CoA + Acetyl-CoA. Propanoyl-CoA + Acetyl-CoA <=> CoA + 2-Methylacetoacetyl-CoA (R00927, EC 2.3.1.16). Catalysed by acetyl-CoA acyltransferase 2: acaa2 (125012240).
Acetyl-CoA <=> Acetoacetyl-CoA. 2 Acetyl-CoA <=> CoA + Acetoacetyl-CoA (R00238, EC 2.3.1.16, 2.3.1.9). Catalysed by acetyl-CoA C-acetyltransferase: acat2 (124998598), acat1 (125021851); acetyl-CoA acyltransferase 2: acaa2.
Acetyl-CoA + Acetoacetyl-CoA => (S)-3-Hydroxy-3-methylglutaryl-CoA. (S)-3-Hydroxy-3-methylglutaryl-CoA + CoA <=> Acetyl-CoA + H2O + Acetoacetyl-CoA (R01978, EC 2.3.3.10). Catalysed by hydroxymethylglutaryl-CoA synthase: hmgcs1 (124996555).
[Dihydrolipoyllysine-residue (2-methylpropanoyl)transferase] S-(2-methylpropanoyl)dihydrolipoyllysine => 2-Methylpropanoyl-CoA + Enzyme N6-(dihydrolipoyl)lysine. 2-Methylpropanoyl-CoA + Enzyme N6-(dihydrolipoyl)lysine <=> CoA + [Dihydrolipoyllysine-residue (2-methylpropanoyl)transferase] S-(2-methylpropanoyl)dihydrolipoyllysine (R02662, EC 2.3.1.168). Catalysed by 2-oxoisovalerate dehydrogenase E2 component (dihydrolipoyl transacylase): dbt.
2-Methylpropanoyl-CoA => 2-Methylprop-2-enoyl-CoA. 2-Methylpropanoyl-CoA + Acceptor <=> 2-Methylprop-2-enoyl-CoA + Reduced acceptor (R02661, EC 1.3.8.1, 1.3.8.5, 1.3.8.7, 1.3.99.-). Catalysed by butyryl-CoA dehydrogenase: acads; acyl-CoA dehydrogenase: acadm; short-chain 2-methylacyl-CoA dehydrogenase: acadsb; isobutyryl-CoA dehydrogenase: acad8 (125013071).
2-Methylprop-2-enoyl-CoA => (S)-3-Hydroxyisobutyryl-CoA. 2-Methylprop-2-enoyl-CoA + H2O <=> (S)-3-Hydroxyisobutyryl-CoA (R04224, EC 4.2.1.17). Catalysed by enoyl-CoA hydratase: echs1; enoyl-CoA hydratase / 3-hydroxyacyl-CoA dehydrogenase / 3,2-trans-enoyl-CoA isomerase: ehhadh; enoyl-CoA hydratase / long-chain 3-hydroxyacyl-CoA dehydrogenase: hadhab.
(S)-3-Hydroxyisobutyryl-CoA => (S)-3-Hydroxyisobutyrate. (S)-3-Hydroxyisobutyryl-CoA + H2O <=> CoA + (S)-3-Hydroxyisobutyrate (R05064, EC 3.1.2.4). Catalysed by 3-hydroxyisobutyryl-CoA hydrolase: hibch (125018112).
(S)-Methylmalonate semialdehyde => Methylmalonate. (S)-Methylmalonate semialdehyde + NAD+ + H2O <=> Methylmalonate + NADH + H+ (R03869, EC 1.2.1.3). Catalysed by aldehyde dehydrogenase (NAD+): aldh16a1 (124997597), 125013531, 125014106, 125016696, 125021607; aldehyde dehydrogenase family 9 member A1: aldh9a1a.1 (125009774), aldh9a1b (125010532); aldehyde dehydrogenase family 7 member A1: aldh7a1 (125008990).
Methylmalonate => (R)-Methylmalonyl-CoA. Methylmalonate + CoA + ATP <=> (R)-Methylmalonyl-CoA + AMP + Diphosphate (R03383, EC 6.2.1.-). Catalysed by malonyl-CoA/methylmalonyl-CoA synthetase: acsf3 (125005483).
(S)-Methylmalonate semialdehyde => Methylmalonate. Methylmalonate + Hydrogen peroxide <=> (S)-Methylmalonate semialdehyde + Oxygen + H2O (R03871, EC 1.2.3.1). Catalysed by aldehyde oxidase: 125001147, 125001148.
3-Methylcrotonyl-CoA <=> 3-Hydroxyisovaleryl-CoA. 3-Hydroxyisovaleryl-CoA <=> 3-Methylcrotonyl-CoA + H2O (R04137, EC 4.2.1.17). Catalysed by enoyl-CoA hydratase: echs1; enoyl-CoA hydratase / 3-hydroxyacyl-CoA dehydrogenase / 3,2-trans-enoyl-CoA isomerase: ehhadh; enoyl-CoA hydratase / long-chain 3-hydroxyacyl-CoA dehydrogenase: hadhab.
Acetoacetate <=> Acetoacetyl-CoA. Succinyl-CoA + Acetoacetate <=> Succinate + Acetoacetyl-CoA (R00410, EC 2.8.3.5). Catalysed by 3-oxoacid CoA-transferase: oxct1a (125012248).
Acetoacetate => Acetoacetyl-CoA. ATP + Acetoacetate + CoA <=> AMP + Diphosphate + Acetoacetyl-CoA (R01357, EC 6.2.1.16). Catalysed by acetoacetyl-CoA synthetase: aacs (125012257).
L-Valine <=> 3-Methyl-2-oxobutanoic acid. L-Valine + 2-Oxoglutarate <=> 3-Methyl-2-oxobutanoic acid + L-Glutamate (R01214, EC 2.6.1.42). Catalysed by branched-chain amino acid aminotransferase: 124998265, bcat1.
(R)-3-Amino-2-methylpropanoate <=> 2-Methyl-3-oxopropanoate. (R)-3-Amino-2-methylpropanoate + Pyruvate <=> 2-Methyl-3-oxopropanoate + L-Alanine (R02050, EC 2.6.1.40). Catalysed by alanine-glyoxylate transaminase / (R)-3-amino-2-methylpropionate-pyruvate transaminase: 124996355, 124996590.
2-Methyl-3-oxopropanoate => Propanoyl-CoA. 2-Methyl-3-oxopropanoate + CoA + NAD+ <=> Propanoyl-CoA + CO2 + NADH + H+ (R00922, EC 1.2.1.27). Catalysed by malonate-semialdehyde dehydrogenase (acetylating) / methylmalonate-semialdehyde dehydrogenase: 124998974, aldh6a1 (125023670).
L-Isoleucine => (S)-3-Methyl-2-oxopentanoic acid. L-Isoleucine + H2O + Oxygen <=> (S)-3-Methyl-2-oxopentanoic acid + Ammonia + Hydrogen peroxide (R02197, EC 1.4.3.2). Catalysed by L-amino-acid oxidase: 125009163, il4i1 (125013589), 125024027, 125024064.
L-Isoleucine <=> (S)-3-Methyl-2-oxopentanoic acid. L-Isoleucine + 2-Oxoglutarate <=> (S)-3-Methyl-2-oxopentanoic acid + L-Glutamate (R02199, EC 2.6.1.42). Catalysed by branched-chain amino acid aminotransferase: 124998265, bcat1.
L-3-Aminoisobutanoate <=> (S)-Methylmalonate semialdehyde. L-3-Aminoisobutanoate + 2-Oxoglutarate <=> (S)-Methylmalonate semialdehyde + L-Glutamate (R04188, EC 2.6.1.22). Catalysed by 4-aminobutyrate aminotransferase / (S)-3-amino-2-methylpropionate transaminase: abat (124997756).

[Modules complete in this genome]
Leucine degradation, leucine => acetoacetate + acetyl-CoA (M00036)
Propanoyl-CoA metabolism, propanoyl-CoA => succinyl-CoA (M00741)
